Pathway: Teichoic acid biosynthesis - Aphanizomenon flos-aquae
KEGG pathway aflo00552
Organism: Aphanizomenon flos-aquae (Prokaryotes > Bacteria > Cyanobacteriota > Aphanizomenon)
Genes are placed on KEGG's reference pathway by orthology. The organism may not use every step.
Only part of this genome's gene assignments is listed here.
Class: Metabolism > Glycan biosynthesis and metabolism

Reactions:
  di-trans,poly-cis-Undecaprenyl diphosphate => di-trans,poly-cis-Undecaprenyl phosphate. di-trans,poly-cis-Undecaprenyl diphosphate + H2O <=> di-trans,poly-cis-Undecaprenyl phosphate + Orthophosphate (R05627, EC 3.6.1.27). Catalysed by undecaprenyl-diphosphatase: HEQ12_03875.
  UDP-N-acetyl-D-glucosamine + di-trans,poly-cis-Undecaprenyl phosphate => N-Acetyl-alpha-D-glucosaminyl-diphospho-ditrans,octacis-undecaprenol. UDP-N-acetyl-D-glucosamine + di-trans,poly-cis-Undecaprenyl phosphate <=> N-Acetyl-alpha-D-glucosaminyl-diphospho-ditrans,octacis-undecaprenol + UMP (R12859, EC 2.7.8.33). Catalysed by UDP-GlcNAc:undecaprenyl-phosphate/decaprenyl-phosphate GlcNAc-1-phosphate transferase: HEQ12_07095.
  N-Acetyl-alpha-D-glucosaminyl-diphospho-ditrans,octacis-undecaprenol + UDP-N-acetyl-D-mannosamine => N-Acetyl-beta-D-mannosaminyl-(1->4)-N-acetyl-alpha-D-glucosaminyl-diphospho-ditrans,octacis-undecaprenol. UDP-N-acetyl-D-mannosamine + N-Acetyl-alpha-D-glucosaminyl-diphospho-ditrans,octacis-undecaprenol <=> N-Acetyl-beta-D-mannosaminyl-(1->4)-N-acetyl-alpha-D-glucosaminyl-diphospho-ditrans,octacis-undecaprenol + UDP (R06129, EC 2.4.1.187). Catalysed by N-acetylglucosaminyldiphosphoundecaprenol N-acetyl-beta-D-mannosaminyltransferase: HEQ12_02305.
  UDP-D-glucose + 1,2-Diacyl-sn-glycerol => alpha-Glc-DAG. UDP-D-glucose + 1,2-Diacyl-sn-glycerol <=> UDP + alpha-Glc-DAG (R12902, EC 2.4.1.337). Catalysed by 1,2-diacylglycerol 3-alpha-glucosyltransferase: HEQ12_06750.

Other genes on the map:
  HEQ12_06305: LCP family protein [K01005; EC 2.7.8.-]
